A KEGG organism pathway
Organism: Neotabrizicola shimadae (Prokaryotes > Bacteria > Alphaproteobacteria > Neotabrizicola)
The steps and any description are KEGG's general ones. This genome's genes are matched to them by orthology.

Reactions
4-Methylcatechol => 3-Methyl-cis,cis-hexadienedioate. 4-Methylcatechol + Oxygen <=> 3-Methyl-cis,cis-hexadienedioate (R05299, EC 1.13.11.1). Catalysed by catechol 1,2-dioxygenase: JO391_15075.
3-Chloro-2-methyldienelactone => 3-Chloro-2-methylmaleylacetate. 3-Chloro-2-methyldienelactone + H2O <=> 3-Chloro-2-methylmaleylacetate (R09220, EC 3.1.1.45). Catalysed by carboxymethylenebutenolidase: JO391_18325.
2-Chloro-5-methyl-cis-dienelactone => 2-Chloro-5-methylmaleylacetate. 2-Chloro-5-methyl-cis-dienelactone + H2O <=> 2-Chloro-5-methylmaleylacetate (R09222, EC 3.1.1.45). Catalysed by carboxymethylenebutenolidase: JO391_18325.
2-Chloro-5-methylmaleylacetate => 5-Methylmaleylacetate. 2-Chloro-5-methylmaleylacetate + NADH + H+ <=> 5-Methylmaleylacetate + NAD+ + Hydrochloric acid (R09223, EC 1.3.1.32). Catalysed by maleylacetate reductase: JO391_15085.
5-Methylmaleylacetate => 2-Methyl-3-oxoadipate. 5-Methylmaleylacetate + NADH + H+ <=> 2-Methyl-3-oxoadipate + NAD+ (R09224, EC 1.3.1.32). Catalysed by maleylacetate reductase: JO391_15085.

Name of this pathway: Toluene degradation - Neotabrizicola shimadae
KEGG pathway nsm00623
Class: Metabolism > Xenobiotics biodegradation and metabolism
